MapMan bin: RNA biosynthesis > RNA polymerase I-dependent transcription
Species: Setaria viridis
Database: MapMan bin assignment (PLAZA 5.0)
Identifier: 15.2
Parent bin: RNA biosynthesis
Child terms with annotated genes: RNA biosynthesis > RNA polymerase I-dependent transcription > basal transcription factor (TFIa/RRN3) (1); RNA biosynthesis > RNA polymerase I-dependent transcription > transcription initiation factor (BRP1) (1); RNA biosynthesis > RNA polymerase I-dependent transcription > transcription initiation factor (CCG/MEE12) (2); RNA biosynthesis > RNA polymerase I-dependent transcription > CCG-interacting transcriptional regulator (CBP) (1); RNA biosynthesis > RNA polymerase I-dependent transcription > TFIf basal transcription factor heterodimer (2); RNA biosynthesis > RNA polymerase I-dependent transcription > transcription termination factor (TTF1) (1)

RNA biosynthesis > RNA polymerase I-dependent transcription > basal transcription factor (TFIa/RRN3) (1):
LOC117852106

RNA biosynthesis > RNA polymerase I-dependent transcription > transcription initiation factor (BRP1) (1):
LOC117839638

RNA biosynthesis > RNA polymerase I-dependent transcription > transcription initiation factor (CCG/MEE12) (2):
Sevir.3G286101, LOC117863532

RNA biosynthesis > RNA polymerase I-dependent transcription > CCG-interacting transcriptional regulator (CBP) (1):
- LOC117838927 (CCG-binding protein 1)

RNA biosynthesis > RNA polymerase I-dependent transcription > TFIf basal transcription factor heterodimer (2):
- LOC117859235 (uncharacterized LOC117859235)
- LOC117866793 (uncharacterized LOC117866793)

RNA biosynthesis > RNA polymerase I-dependent transcription > transcription termination factor (TTF1) (1):
- LOC117862390 (DNA-binding protein REB1)
